Organism: Ramlibacter humi. Proteins placed by automatic annotation (unreviewed entries).

Member: phenylacetate--CoA ligase (EC 6.2.1.30). Genes: paaF (EZ216_08200, A0A4Z0BWD0)
  2-phenylacetate + ATP + CoA = phenylacetyl-CoA + AMP + diphosphate [RHEA:20956]

Pathway: phenylacetate degradation (aromatic compound metabolism) in Ramlibacter humi.
